# Butanoate metabolism - Mycobacterium shinjukuense
KEGG pathway mshj00650
Organism: Mycobacterium shinjukuense (Prokaryotes > Bacteria > Actinomycetota > Mycobacterium)
The steps and any description are KEGG's general ones. This genome's genes are matched to them by orthology.
Class: Metabolism > Carbohydrate metabolism

## GABA (gamma-Aminobutyrate) shunt (module M00027, complete in this genome)
1) L-Glutamate => 4-Aminobutanoate. L-Glutamate <=> 4-Aminobutanoate + CO2 (R00261, EC 4.1.1.15). Catalysed by glutamate decarboxylase: gadB (MSHI_26580).
2) 4-Aminobutanoate <=> Succinate semialdehyde. 4-Aminobutanoate + 2-Oxoglutarate <=> Succinate semialdehyde + L-Glutamate (R01648, EC 2.6.1.19). Catalysed by 4-aminobutyrate aminotransferase / (S)-3-amino-2-methylpropionate transaminase / 5-aminovalerate transaminase: gabT (MSHI_19500).
3) Succinate semialdehyde => Succinate. Succinate semialdehyde + NAD+ + H2O <=> Succinate + NADH + H+ (R00713, EC 1.2.1.16). Catalysed by succinate-semialdehyde dehydrogenase / glutarate-semialdehyde dehydrogenase: gabD2 (MSHI_14630), MSHI_26010, gabD1 (MSHI_32460). Alternatively: Succinate semialdehyde + NADP+ + H2O <=> Succinate + NADPH + H+ (R00714, EC 1.2.1.16, 1.2.1.79). Catalysed by succinate-semialdehyde dehydrogenase / glutarate-semialdehyde dehydrogenase: gabD2, MSHI_26010, gabD1.

## Further reactions
  Acetyl-CoA <=> Acetoacetyl-CoA. 2 Acetyl-CoA <=> CoA + Acetoacetyl-CoA (R00238, EC 2.3.1.9). Catalysed by acetyl-CoA C-acetyltransferase: MSHI_00820, fadA3 (MSHI_02750), fadA4 (MSHI_05450), MSHI_13360, fadA2 (MSHI_32340), ltp3 (MSHI_39170), fadA (MSHI_40970).
  (S)-3-Hydroxy-3-methylglutaryl-CoA => Acetoacetate + Acetyl-CoA. (S)-3-Hydroxy-3-methylglutaryl-CoA <=> Acetyl-CoA + Acetoacetate (R01360, EC 4.1.3.4). Catalysed by hydroxymethylglutaryl-CoA lyase: MSHI_23610.
  Acetoacetate <=> Acetoacetyl-CoA. Succinyl-CoA + Acetoacetate <=> Succinate + Acetoacetyl-CoA (R00410, EC 2.8.3.5). Catalysed by 3-oxoacid CoA-transferase subunit A: scoA (MSHI_22990); 3-oxoacid CoA-transferase subunit B: scoB (MSHI_22980).
  Succinate <=> Fumarate. Quinone + Succinate <=> Hydroquinone + Fumarate (R02164, EC 1.3.5.1). Catalysed by succinate dehydrogenase flavoprotein subunit: sdhA (MSHI_25680), MSHI_32300; succinate dehydrogenase iron-sulfur subunit: sdhB (MSHI_25690), MSHI_32310; succinate dehydrogenase cytochrome b subunit: sdhC (MSHI_25660); succinate dehydrogenase membrane anchor subunit: sdhD (MSHI_25670); succinate dehydrogenase flavoprotein subunit: frdA (MSHI_16380); succinate dehydrogenase iron-sulfur subunit: MSHI_16370; succinate dehydrogenase subunit C: MSHI_16360; succinate dehydrogenase subunit D: frdD (MSHI_16350).
  Pyruvate => (S)-2-Acetolactate. (S)-2-Acetolactate + CO2 <=> 2 Pyruvate (R00226, EC 2.2.1.6). Catalysed by acetolactate synthase I/II/III large subunit: ilvB (MSHI_06780), MSHI_17010, ilvX (MSHI_39310); acetolactate synthase I/III small subunit: ilvH (MSHI_06790).
  Pyruvate => Acetyl-CoA. 2 Reduced ferredoxin + Acetyl-CoA + CO2 + 2 H+ <=> 2 Oxidized ferredoxin + Pyruvate + CoA (R01196, EC 1.2.7.11). Catalysed by 2-oxoglutarate/2-oxoacid ferredoxin oxidoreductase subunit alpha: korA (MSHI_07600); 2-oxoglutarate/2-oxoacid ferredoxin oxidoreductase subunit beta: korB (MSHI_07610).
  Butanal => Butanoyl-CoA. Butanal + CoA + NAD+ <=> Butanoyl-CoA + NADH + H+ (R01172, EC 1.2.1.10). Catalysed by acetaldehyde dehydrogenase: mhpF (MSHI_39060).
  Crotonoyl-CoA <=> (S)-3-Hydroxybutanoyl-CoA. (S)-3-Hydroxybutanoyl-CoA <=> Crotonoyl-CoA + H2O (R03026, EC 4.2.1.17). Catalysed by enoyl-CoA hydratase: echA8 (MSHI_02700), echA17 (MSHI_06440), echA12 (MSHI_17380); 3-hydroxyacyl-CoA dehydrogenase / enoyl-CoA hydratase / 3-hydroxybutyryl-CoA epimerase: fadB (MSHI_40980).
  (S)-3-Hydroxybutanoyl-CoA <=> Acetoacetyl-CoA. (S)-3-Hydroxybutanoyl-CoA + NAD+ <=> Acetoacetyl-CoA + NADH + H+ (R01975, EC 1.1.1.35). Catalysed by 3-hydroxyacyl-CoA dehydrogenase / enoyl-CoA hydratase / 3-hydroxybutyryl-CoA epimerase: fadB.
  (S)-3-Hydroxybutanoyl-CoA <=> Acetoacetyl-CoA. (S)-3-Hydroxybutanoyl-CoA + NADP+ <=> Acetoacetyl-CoA + NADPH + H+ (R01976, EC 1.1.1.157). Catalysed by 3-hydroxybutyryl-CoA dehydrogenase: fadB3 (MSHI_14760), fadB2 (MSHI_29690).
  (S)-3-Hydroxybutanoyl-CoA <=> (R)-3-Hydroxybutanoyl-CoA (R03276, EC 5.1.2.3). Catalysed by 3-hydroxyacyl-CoA dehydrogenase / enoyl-CoA hydratase / 3-hydroxybutyryl-CoA epimerase: fadB.

## Modules complete in this genome
  GABA (gamma-Aminobutyrate) shunt (M00027)
